One subsystem of AGORA2 Shigella sonnei FDAARGOS 128, a genome-scale metabolic model of Shigella sonnei FDAARGOS 128, version 2.01: 9 reactions and 9 genes.

reaction | equation | compartment | EC | gene rule | PMID
4-amino-5-hydroxymethyl-2-methylpyrimidine synthetase | 5-amino-1-(5-phospho-D-ribosyl)imidazole + H2O => 4-Amino-5-hydroxymethyl-2-methylpyrimidine + glycolaldehyde + 0.5 O2 + phosphate | cytosol | - | Shigella_sonnei_FDAARGOS_128__.RAST.CDS.4273 | -
hydroxymethylpyrimidine kinase (ATP) | 4-Amino-5-hydroxymethyl-2-methylpyrimidine + ATP => 4-Amino-2-methyl-5-phosphomethylpyrimidine + ADP + H+ | cytosol | 2.7.1.49 | Shigella_sonnei_FDAARGOS_128__.RAST.CDS.1398 | -
phosphomethylpyrimidine kinase | 4-Amino-2-methyl-5-phosphomethylpyrimidine + ATP => 2-Methyl-4-amino-5-hydroxymethylpyrimidine diphosphate + ADP | cytosol | 2.7.4.7 | Shigella_sonnei_FDAARGOS_128__.RAST.CDS.1398 | -
thiamine-phosphate diphosphorylase | 2-Methyl-4-amino-5-hydroxymethylpyrimidine diphosphate + 4-Methyl-5-(2-phosphoethyl)-thiazole + H+ => Diphosphate + Thiamin monophosphate | cytosol | 2.5.1.3 | Shigella_sonnei_FDAARGOS_128__.RAST.CDS.4274 | -
thiamine-phosphate kinase | ATP + Thiamin monophosphate => ADP + Thiamine diphosphate | cytosol | 2.7.4.16 | Shigella_sonnei_FDAARGOS_128__.RAST.CDS.3441 | -
4-amino-2-methyl-5-phosphomethylpyrimidine synthetase | 5-amino-1-(5-phospho-D-ribosyl)imidazole + H2O + NAD+ => 4-Amino-2-methyl-5-phosphomethylpyrimidine + 2 Formate + 3 H+ + NADH | cytosol | - | - | -
hydroxyethylthiazole kinase | 4-Methyl-5-(2-hydroxyethyl)-thiazole + ATP => 4-Methyl-5-(2-phosphoethyl)-thiazole + ADP + H+ | cytosol | 2.7.1.50 | Shigella_sonnei_FDAARGOS_128__.RAST.CDS.1397 | -
thiazole phosphate synthesis | ATP + L-cysteine + 1-deoxy-D-xylulose 5-phosphate + L-tyrosine => 4-Hydroxy-benzyl alcohol + 4-Methyl-5-(2-phosphoethyl)-thiazole + L-alanine + AMP + CO2 + H2O + H+ + Diphosphate | cytosol | - | Shigella_sonnei_FDAARGOS_128__.RAST.CDS.4276 and unknown gene and Shigella_sonnei_FDAARGOS_128__.RAST.CDS.4275 and Shigella_sonnei_FDAARGOS_128__.RAST.CDS.4277 and unknown genes | -
thiamine kinase | ATP + Thiamin => ADP + H+ + Thiamin monophosphate | cytosol | 2.7.1.89 | Shigella_sonnei_FDAARGOS_128__.RAST.CDS.2645 | -

Genes: Shigella_sonnei_FDAARGOS_128__.RAST.CDS.4273, Shigella_sonnei_FDAARGOS_128__.RAST.CDS.1397, Shigella_sonnei_FDAARGOS_128__.RAST.CDS.1398, Shigella_sonnei_FDAARGOS_128__.RAST.CDS.4276, Shigella_sonnei_FDAARGOS_128__.RAST.CDS.4275, Shigella_sonnei_FDAARGOS_128__.RAST.CDS.4277, Shigella_sonnei_FDAARGOS_128__.RAST.CDS.2645, Shigella_sonnei_FDAARGOS_128__.RAST.CDS.3441, Shigella_sonnei_FDAARGOS_128__.RAST.CDS.4274

Subsystem: Thiamine metabolism